A KEGG organism pathway
Organism: Polaribacter pectinis (Prokaryotes > Bacteria > Bacteroidota > Polaribacter)
Genes are placed on KEGG's reference pathway by orthology. The organism may not use every step.
Only part of this genome's gene assignments is listed here.

Reaction sequence 1 (genes listed for only part of it):
1. L-Glutamate => N-Acetyl-L-glutamate. Reaction R00259.
2. N-Acetyl-L-glutamate => N-Acetyl-L-glutamate 5-phosphate. ATP + N-Acetyl-L-glutamate <=> ADP + N-Acetyl-L-glutamate 5-phosphate (R02649, EC 2.7.2.8). Catalysed by acetylglutamate kinase: argB (H9W90_03120).
3. N-Acetyl-L-glutamate 5-phosphate => N-Acetyl-L-glutamate 5-semialdehyde. N-Acetyl-L-glutamate 5-semialdehyde + Orthophosphate + NADP+ <=> N-Acetyl-L-glutamate 5-phosphate + NADPH + H+ (R03443, EC 1.2.1.38). Catalysed by N-acetyl-gamma-glutamyl-phosphate reductase: H9W90_03150.
4. N-Acetyl-L-glutamate 5-semialdehyde => N-Acetylornithine. N-Acetylornithine + 2-Oxoglutarate <=> N-Acetyl-L-glutamate 5-semialdehyde + L-Glutamate (R02283, EC 2.6.1.11). Catalysed by acetylornithine/N-succinyldiaminopimelate aminotransferase: H9W90_03140, H9W90_04850.
5. N-Acetylornithine + Carbamoyl phosphate => N-Acetyl-L-citrulline. Reaction R07245.
6. N-Acetyl-L-citrulline => L-Citrulline. N-Acetyl-L-citrulline + H2O <=> Acetate + L-Citrulline (R09107, EC 3.5.1.16). Catalysed by acetylornithine deacetylase: H9W90_03115.
7. L-Citrulline + L-Aspartate => N-(L-Arginino)succinate. ATP + L-Citrulline + L-Aspartate <=> AMP + Diphosphate + N-(L-Arginino)succinate (R01954, EC 6.3.4.5). Catalysed by argininosuccinate synthase: H9W90_03155.
8. N-(L-Arginino)succinate => L-Arginine + Fumarate. N-(L-Arginino)succinate <=> Fumarate + L-Arginine (R01086, EC 4.3.2.1). Catalysed by argininosuccinate lyase: argH (H9W90_03110).

Reaction sequence 2 (genes listed for only part of it):
1. Ammonia => L-Glutamine. ATP + L-Glutamate + Ammonia <=> ADP + Orthophosphate + L-Glutamine (R00253, EC 6.3.1.2). Catalysed by glutamine synthetase: H9W90_00965, H9W90_00970.
2. L-Glutamine => Carbamoyl phosphate. 2 ATP + L-Glutamine + HCO3- + H2O <=> 2 ADP + Orthophosphate + L-Glutamate + Carbamoyl phosphate (R00575, EC 6.3.5.5). Catalysed by carbamoyl-phosphate synthase large subunit: carB (H9W90_04065); carbamoyl-phosphate synthase small subunit: carA (H9W90_08330).
3. Carbamoyl phosphate => L-Citrulline. Reaction R01398.
4. L-Citrulline => N-(L-Arginino)succinate. Reaction R01954 (H9W90_03155), as in step 7 of reaction sequence 1.
5. N-(L-Arginino)succinate => L-Arginine. Reaction R01086 (argH), as in step 8 of reaction sequence 1.
6. L-Arginine => CO2 + Ammonia. Reaction R13308.

Further reactions:
  N-Acetylornithine => L-Ornithine. N-Acetylornithine + H2O <=> Acetate + L-Ornithine (R00669, EC 3.5.1.16). Catalysed by acetylornithine deacetylase: H9W90_03115.
  L-Glutamate <=> Ammonia. L-Glutamate + NADP+ + H2O <=> 2-Oxoglutarate + Ammonia + NADPH + H+ (R00248, EC 1.4.1.4). Catalysed by glutamate dehydrogenase (NADP+): gdhA (H9W90_12470).
  L-Glutamine => Ammonia. L-Glutamine + H2O <=> L-Glutamate + Ammonia (R00256, EC 3.5.1.2, 6.3.5.5). Catalysed by glutaminase: H9W90_09160; carbamoyl-phosphate synthase large subunit: carB; carbamoyl-phosphate synthase small subunit: carA.
  2-Oxoglutarate => L-Glutamate. L-Aspartate + 2-Oxoglutarate <=> Oxaloacetate + L-Glutamate (R00355, EC 2.6.1.1). Catalysed by aspartate aminotransferase: H9W90_05625, H9W90_09190.

Name of this pathway: Arginine biosynthesis - Polaribacter pectinis
KEGG pathway ppec00220
Class: Metabolism > Amino acid metabolism
